Pathway: Two-component system - Francisella salina
KEGG pathway frt02020
Organism: Francisella salina (Prokaryotes > Bacteria > other Gammaproteobacteria > Francisella)
Derived from the reference map by orthology, which does not show that the pathway is active here.
Class: Environmental Information Processing > Signal transduction

Interactions and regulation (reference wiring, genes placed by orthology)
  Potassium cation is linked to F7308_0011 [envZ] (relation type not given).
  L-Noradrenaline/L-Adrenaline activates F7308_0605 [qseC].
  F7308_0605 [qseC] activates F7308_0805 [qseB] by phosphorylation.
  Potassium cation activates F7308_0486 [kdpD].
  F7308_0486 [kdpD] activates F7308_0487 [kdpE] by phosphorylation.
  F7308_0487 [kdpE] induces expression of F7308_0483 [kdpA], F7308_0484 [kdpB] and F7308_0485 [kdpC].
  L-Noradrenaline/L-Adrenaline is linked to F7308_0605 [qseC] (relation type not given).

Genes
  F7308_0954: acid phosphatase [K09474; EC 3.1.3.2]
  F7308_0159: hypothetical protein [K09474; EC 3.1.3.2]
  F7308_1087: non-specific acid phosphatase [K09474; EC 3.1.3.2]
  F7308_0011: hypothetical protein [K07638; EC 2.7.13.3]
  F7308_0605: Osmosensitive K+ channel histidine kinase KdpD [K07645; EC 2.7.13.3]
  F7308_0805: DNA-binding response regulator [K07666]
  F7308_0486: Osmosensitive K+ channel histidine kinase KdpD [K07646; EC 2.7.13.3]
  F7308_0487: DNA-binding response regulator KdpE [K07667]
  F7308_0483: Potassium-transporting ATPase A chain [K01546]
  F7308_0484: Potassium-transporting ATPase B chain [K01547; EC 7.2.2.6]
  F7308_0485: Potassium-transporting ATPase C chain [K01548]
  F7308_0001: Chromosomal replication initiator protein DnaA [K02313]
  F7308_1278: D-alanyl-D-alanine carboxypeptidase [K07260; EC 3.4.17.14]
  F7308_0458: NAD-dependent malic enzyme [K00027; EC 1.1.1.38]
  F7308_0479: Hexose phosphate transport protein UhpT [K07784]
  F7308_0166: Glutamine synthetase type II, eukaryotic [K01915; EC 6.3.1.2]
  F7308_1688: Aerobic C4-dicarboxylate transporter for fumarate, L-malate, D-malate, succunate [K11103]
  F7308_1509: Type IV pilus biogenesis protein PilE [K02650]
  F7308_0429: Type IV pilus biogenesis protein PilE [K02650]
  F7308_0428: Type IV pilus biogenesis protein PilE [K02650]
  F7308_0165: Glutaminase [K01425; EC 3.5.1.2]
  F7308_0185: Cytochrome d ubiquinol oxidase subunit I [K00425; EC 7.1.1.7]
  F7308_0603: putative Cytochrome bd2, subunit I [K00425; EC 7.1.1.7]
  F7308_0184: Cytochrome d ubiquinol oxidase subunit II [K00426; EC 7.1.1.7]
  F7308_0602: putative Cytochrome bd2, subunit II [K00426; EC 7.1.1.7]
  F7308_0502: Type I secretion outer membrane protein, TolC precursor [K12340]
  F7308_1577: Low molecular weight protein tyrosine phosphatase [K25307; EC 3.1.3.48]
  F7308_0768: UDP-N-acetylglucosamine 2-epimerase [K01791; EC 5.1.3.14]
  F7308_0769: UDP-glucose dehydrogenase [K02472; EC 1.1.1.336]
